CMP-3-deoxy-D-manno-octulosonate biosynthesis in Muribaculum gordoncarteri

Class: Nucleotide-sugar biosynthesis. Proteins placed by automatic annotation (unreviewed entries).

Sub-pathway: CMP-3-deoxy-D-manno-octulosonate from 3-deoxy-D-manno-octulosonate and CTP
Step 1 of 1: 3-deoxy-manno-octulosonate cytidylyltransferase (EC 2.7.7.38). Genes: kdsB (E7746_03540, A0A4P7VNT3)
  3-deoxy-alpha-D-manno-oct-2-ulosonate + CTP = CMP-3-deoxy-beta-D-manno-octulosonate + diphosphate [RHEA:23448]
